Protein modification > lipidation > glycophosphatidylinositol (GPI) anchor addition > GPI pre-assembly > mannosyltransferase-I complex > alpha-1,4-mannosyltransferase component PIG-M
Spirodela polyrhiza, MapMan bin assignment (MapMan store resource 545)

Identifier: 18.3.4.1.3.1
Parent bin: Protein modification > lipidation > glycophosphatidylinositol (GPI) anchor addition > GPI pre-assembly > mannosyltransferase-I complex

Genes assigned to this bin (1):
- spipo13g0049400
